Hexose metabolism in Dokdonia pacifica

Class: Carbohydrate metabolism. Proteins placed by automatic annotation (unreviewed entries).

Member: aldose 1-epimerase (EC 5.1.3.3). Genes: SAMN06265376_107146 (A0A239C5W9)
  alpha-D-glucose = beta-D-glucose [RHEA:10264]
